Chloroalkane and chloroalkene degradation in unclassified Sutterella (metagenomic species pangenome msp_0749)
Subsystem of Gut microbiome atlas model msp_0749, a genome-scale metabolic model of unclassified Sutterella (metagenomic species pangenome msp_0749). It holds 5 reactions.
The model file names no subsystems; reactions are grouped by the subsystem or pathway that their identifiers have in BiGG, VMH, KEGG or MetaCyc, so a group may be only a fragment of its pathway.

1. Chloroacetaldehyde:NAD+ oxidoreductase, EC 1.2.1.3
   H2O + NAD + 2-Chloroethanal → NADH + 2 H+ + Chloroacetic acid  (cytosol)

2. trans-3-Chloro-2-propene-1-ol:NAD+ oxidoreductase, EC 1.1.1.1
   NAD + trans-3-Chloro-2-propene-1-ol ⇌ NADH + H+ + 3-Chloroallyl aldehyde  (cytosol)

3. rxn03552, EC 1.2.1.3
   H2O + 3-Chloroallyl aldehyde → 3 H+ + trans-3-Chloroacrylic acid  (cytosol)

4. cis-3-Chloro-2-propene-1-ol:NAD+ oxidoreductase, EC 1.1.1.1
   NAD + cis-3-Chloro-2-propene-1-ol ⇌ NADH + H+ + cis-3-Chloroallyl aldehyde  (cytosol)

5. rxn06890, EC 1.2.1.3
   H2O + cis-3-Chloroallyl aldehyde → 3 H+ + cis-3-Chloroacrylic acid  (cytosol)